# Cell cycle organisation > cell cycle control > regulation > MuvB/DREAM regulatory complexes > E2F-DP dimer

Organism: Setaria viridis
Source: MapMan bin assignment (PLAZA 5.0)

Cell cycle organisation > cell cycle control > regulation > MuvB/DREAM regulatory complexes > E2F-DP dimer > component E2F (4):
LOC117856529, LOC117865341, LOC117865813, LOC117865924

Cell cycle organisation > cell cycle control > regulation > MuvB/DREAM regulatory complexes > E2F-DP dimer > component DPa/b (3):
- LOC117840741 (transcription factor-like protein DPB)
- LOC117841063 (transcription factor-like protein DPB)
- LOC117854767 (transcription factor-like protein DPB)

Identifier: 13.1.2.1.4
Parent bin: Cell cycle organisation > cell cycle control > regulation > MuvB/DREAM regulatory complexes
Child terms with annotated genes: Cell cycle organisation > cell cycle control > regulation > MuvB/DREAM regulatory complexes > E2F-DP dimer > component E2F (4); Cell cycle organisation > cell cycle control > regulation > MuvB/DREAM regulatory complexes > E2F-DP dimer > component DPa/b (3)
